L-isoleucine biosynthesis in Indolivaga macrotermitis

Class: Amino-acid biosynthesis. Proteins placed by automatic annotation (unreviewed entries).

Sub-pathway: 2-oxobutanoate from L-threonine
Step 1 of 1: threonine ammonia-lyase (EC 4.3.1.19). Genes: ilvA (SAMN05444362_104190, A0A1M4ZV67)
  L-threonine = 2-oxobutanoate + NH4(+) [RHEA:22108]

Sub-pathway: L-isoleucine from 2-oxobutanoate
Step 1 of 4: acetolactate synthase (EC 2.2.1.6). Genes: SAMN05444362_110128 (A0A1M5ES67), SAMN05444362_110130 (A0A1M5ESR4)
  2 pyruvate + H(+) = (2S)-2-acetolactate + CO2 [RHEA:25249]
Step 3 of 4: dihydroxy-acid dehydratase (EC 4.2.1.9). Genes: ilvD (SAMN05444362_110133, A0A1M5ET20)
  (2R,3R)-2,3-dihydroxy-3-methylpentanoate = (S)-3-methyl-2-oxopentanoate + H2O [RHEA:27694]
  (2R)-2,3-dihydroxy-3-methylbutanoate = 3-methyl-2-oxobutanoate + H2O [RHEA:24809]
Step 4 of 4: branched-chain-amino-acid transaminase (EC 2.6.1.42). Genes: SAMN05444362_108172 (A0A1M5DEY8)
  L-leucine + 2-oxoglutarate = 4-methyl-2-oxopentanoate + L-glutamate [RHEA:18321]
  L-isoleucine + 2-oxoglutarate = (S)-3-methyl-2-oxopentanoate + L-glutamate [RHEA:24801]
  L-valine + 2-oxoglutarate = 3-methyl-2-oxobutanoate + L-glutamate [RHEA:24813]

Not placed at a step:
Other members. Genes: SAMN05444362_110125 (A0A1M5ERT4)
